Menaquinone biosynthesis in Dokdonella koreensis DS-123

Class: Quinol/quinone metabolism. Proteins placed by automatic annotation (unreviewed entries).

Sub-pathway: menaquinol from 1,4-dihydroxy-2-naphthoate
Step 2 of 2: demethylmenaquinone methyltransferase (EC 2.1.1.163); 2-methoxy-6-polyprenyl-1,4-benzoquinol methylase (EC 2.1.1.201). Genes: ubiE (I596_2411, A0A160DV79)
  a 2-demethylmenaquinol + S-adenosyl-L-methionine = a menaquinol + S-adenosyl-L-homocysteine + H(+) [RHEA:42640]
  a 2-methoxy-6-(all-trans-polyprenyl)benzene-1,4-diol + S-adenosyl-L-methionine = a 5-methoxy-2-methyl-3-(all-trans-polyprenyl)benzene-1,4-diol + S-adenosyl-L-homocysteine + H(+) [RHEA:28286]
